Glutathione biosynthesis in Sula dactylatra

Class: Sulfur metabolism. Proteins placed by automatic annotation (unreviewed entries).

Sub-pathway: glutathione from L-cysteine and L-glutamate
Step 1 of 2: glutamate--cysteine ligase (EC 6.3.2.2). Genes: Gclc (SULDAC_R05137, A0A851AF87)
  L-cysteine + L-glutamate + ATP = gamma-L-glutamyl-L-cysteine + ADP + phosphate + H(+) [RHEA:13285]
Step 2 of 2: glutathione synthase (EC 6.3.2.3). Genes: Gss (SULDAC_R03714, A0A851ALI9)
  gamma-L-glutamyl-L-cysteine + glycine + ATP = glutathione + ADP + phosphate + H(+) [RHEA:13557]
  gamma-L-glutamyl-(2S)-2-aminobutanoate + glycine + ATP = ophthalmate + ADP + phosphate + H(+) [RHEA:72075]

Not placed at a step:
Other members. Genes: Gclm (SULDAC_R06067, A0A851A7K5)
